LPS core biosynthesis in Gluconacetobacter takamatsuzukensis

Class: Bacterial outer membrane biogenesis. Proteins placed by automatic annotation (unreviewed entries).

Member: lipid IVA 3-deoxy-D-manno-octulosonic acid transferase (EC 2.4.99.12). Genes: HLH27_13080 (A0A7W4KFH7)
  lipid IVA (E. coli) + CMP-3-deoxy-beta-D-manno-octulosonate = alpha-Kdo-(2->6)-lipid IVA (E. coli) + CMP + H(+) [RHEA:28066]
